Pathway: Fructose and mannose metabolism - Mycobacterium tuberculosis H37Rv
KEGG pathway mtv00051
Organism: Mycobacterium tuberculosis H37Rv (Prokaryotes > Bacteria > Actinomycetota > Mycobacterium)
The steps and any description are KEGG's general ones. This genome's genes are matched to them by orthology.
Class: Metabolism > Carbohydrate metabolism

GDP-Man biosynthesis, Fru-6P => GDP-Man (module M01000, complete in this genome)
(1) D-Fructose 6-phosphate <=> D-Mannose 6-phosphate. D-Mannose 6-phosphate <=> D-Fructose 6-phosphate (R00772, EC 5.3.1.8). Catalysed by mannose-6-phosphate isomerase: RVBD_3255c.
(2) D-Mannose 6-phosphate <=> D-Mannose 1-phosphate (R01818, EC 5.4.2.8). Catalysed by phosphomannomutase: RVBD_3257c, RVBD_3308.
(3) D-Mannose 1-phosphate => GDP-mannose. GTP + D-Mannose 1-phosphate <=> Diphosphate + GDP-mannose (R00885, EC 2.7.7.13). Catalysed by mannose-1-phosphate guanylyltransferase: RVBD_3264c.

GDP-D-Rha biosynthesis, GDP-Man => GDP-D-Rha (module M01018, complete in this genome)
(1) GDP-mannose => GDP-4-dehydro-6-deoxy-D-mannose. GDP-mannose <=> GDP-4-dehydro-6-deoxy-D-mannose + H2O (R00888, EC 4.2.1.47). Catalysed by GDPmannose 4,6-dehydratase: RVBD_1511.
(2) GDP-4-dehydro-6-deoxy-D-mannose <=> GDP-6-deoxy-D-mannose. GDP-6-deoxy-D-mannose + NAD+ <=> GDP-4-dehydro-6-deoxy-D-mannose + NADH + H+ (R03397, EC 1.1.1.281). Catalysed by GDP-4-dehydro-6-deoxy-D-mannose reductase: RVBD_0112. Alternatively: GDP-6-deoxy-D-mannose + NADP+ <=> GDP-4-dehydro-6-deoxy-D-mannose + NADPH + H+ (R03399, EC 1.1.1.281). Catalysed by GDP-4-dehydro-6-deoxy-D-mannose reductase: RVBD_0112.

Further reactions
  GDP-4-dehydro-6-deoxy-D-mannose => GDP-L-fucose. GDP-L-fucose + NADP+ <=> GDP-4-dehydro-6-deoxy-D-mannose + NADPH + H+ (R05692, EC 1.1.1.271). Catalysed by GDP-L-fucose synthase: RVBD_1512.
  D-Fructose 6-phosphate => D-Fructose 1,6-bisphosphate. ATP + D-Fructose 6-phosphate <=> ADP + D-Fructose 1,6-bisphosphate (R00756, EC 2.7.1.11). Catalysed by 6-phosphofructokinase 2: RVBD_2029c; ATP-dependent phosphofructokinase / diphosphate-dependent phosphofructokinase: RVBD_3010c.
  D-Fructose 1,6-bisphosphate => D-Fructose 6-phosphate. D-Fructose 1,6-bisphosphate + H2O <=> D-Fructose 6-phosphate + Orthophosphate (R00762, EC 3.1.3.11). Catalysed by fructose-1,6-bisphosphatase II: RVBD_1099c.
  D-Fructose 6-phosphate <=> D-Fructose 1,6-bisphosphate. Diphosphate + D-Fructose 6-phosphate <=> Orthophosphate + D-Fructose 1,6-bisphosphate (R00764, EC 2.7.1.90). Catalysed by ATP-dependent phosphofructokinase / diphosphate-dependent phosphofructokinase: RVBD_3010c.
  D-Fructose 1,6-bisphosphate <=> D-Glyceraldehyde 3-phosphate. D-Fructose 1,6-bisphosphate <=> Glycerone phosphate + D-Glyceraldehyde 3-phosphate (R01068, EC 4.1.2.13). Catalysed by fructose-bisphosphate aldolase, class II: RVBD_0363c.
  D-Glyceraldehyde 3-phosphate <=> Glycerone phosphate (R01015, EC 5.3.1.1). Catalysed by triosephosphate isomerase (TIM): RVBD_1438.
  D-Fructose 1-phosphate <=> Glycerone phosphate + D-Glyceraldehyde (R02568, EC 4.1.2.13). Catalysed by fructose-bisphosphate aldolase, class II: RVBD_0363c.
  L-Fuculose 1-phosphate => (S)-Lactaldehyde + Glycerone phosphate. L-Fuculose 1-phosphate <=> Glycerone phosphate + (S)-Lactaldehyde (R02262, EC 4.1.2.17). Catalysed by L-fuculose-phosphate aldolase: RVBD_0727c.
  D-Allose 6-phosphate <=> D-Allulose 6-phosphate (R09030, EC 5.3.1.6). Catalysed by ribose 5-phosphate isomerase B: RVBD_2465c.

Modules complete in this genome
  GDP-L-Fuc biosynthesis, GDP-Man => GDP-L-Fuc (M01016)
  GDP-Man biosynthesis, Fru-6P => GDP-Man (M01000)
  GDP-D-Rha biosynthesis, GDP-Man => GDP-D-Rha (M01018)
